7,8-dihydroneopterin triphosphate biosynthesis in Methylobacterium aquaticum

Class: Cofactor biosynthesis. Proteins placed by automatic annotation (unreviewed entries).

Sub-pathway: 7,8-dihydroneopterin triphosphate from GTP
Step 1 of 1: GTP cyclohydrolase I (EC 3.5.4.16). Genes: folE (Maq22A_c15540, A0A0C6FM75), folE (VP06_12445, A0A0J6SNU4)
  GTP + H2O = 7,8-dihydroneopterin 3'-triphosphate + formate + H(+) [RHEA:17473]
